One subsystem of 7998 (GEMsforTrophicLevels), a genome-scale metabolic model of Ictalurus punctatus: 21 reactions and 30 genes.

1. HMR_4130, EC 2.7.1.6
   ATP + galactose -> ADP + alpha-D-galactose-1-phosphate + H+  (cytosol)
   Genes: ENSIPUG00000015577 or ENSIPUG00000020644

2. HMR_4131, EC 2.7.7.12
   glucose-1-phosphate + UDP-galactose <-> alpha-D-galactose-1-phosphate + UDP-glucose  (cytosol)
   Genes: ENSIPUG00000024875

3. HMR_8767, EC 2.7.7.12
   alpha-D-galactose-1-phosphate + H+ + UTP -> PPi + UDP-galactose  (cytosol)
   Genes: ENSIPUG00000024875

4. HMR_4128, EC 5.1.3.2
   UDP-galactose <-> UDP-glucose  (cytosol)
   Genes: ENSIPUG00000015698
   Evidence: PMID 191453, 845161

5. HMR_4132, EC 2.7.7.12
   galactose-1-phosphate + UDP-glucose -> glucose-1-phosphate + UDP-galactose  (cytosol)
   Genes: ENSIPUG00000024875
   Evidence: PMID 10993714

6. HMR_3944, EC 2.7.7.9
   glucose-1-phosphate + H+ + UTP -> PPi + UDP-glucose  (cytosol)
   Genes: ENSIPUG00000005867 or ENSIPUG00000013211
   Evidence: PMID 223665, 4433565, 4436332, 6318818, 6320876, 8612650

7. HMR_4303, EC 3.2.1.10, 3.2.1.20, 3.2.1.48
   H2O + sucrose -> fructose + glucose  (extracellular)
   Genes: ENSIPUG00000005303 or ENSIPUG00000005353 or ENSIPUG00000005743 or ENSIPUG00000024041
   Evidence: PMID 12055199

8. HMR_4832, EC 3.2.1.23
   3-keto-beta-D-galactose + glucose <-> 3-ketolactose + H2O  (extracellular)
   Genes: ENSIPUG00000002614 and ENSIPUG00000004700 and ENSIPUG00000008064 and ENSIPUG00000016904
   Evidence: PMID 3109378

9. Lactose: (Acceptor) 3-Oxidoreductase, EC 1.1.99.13
   lactose + NAD+ <-> 3-ketolactose + H+ + NADH  (extracellular)

10. HMR_4414, EC 2.7.1.6
   ATP + galactose -> ADP + galactose-1-phosphate + H+  (cytosol)
   Genes: ENSIPUG00000015577 or ENSIPUG00000020644
   Evidence: PMID 8908517

11. HMR_4415, EC 3.2.1.23, 3.2.1.108
   H2O + lactose -> galactose + glucose  (extracellular)
   Genes: ENSIPUG00000002614 and ENSIPUG00000004700 and ENSIPUG00000008064 and ENSIPUG00000016904
   Evidence: PMID 6786877

12. HMR_4416, EC 3.2.1.22, 3.2.1.23
   galactosylglycerol + H2O -> galactose + glycerol  (extracellular)
   Genes: ENSIPUG00000016904
   Evidence: PMID 3569296

13. HMR_7674, EC 2.4.1.22
   glucose + UDP-galactose -> H+ + lactose + UDP  (Golgi apparatus)
   Genes: ENSIPUG00000016957 or ENSIPUG00000020132

14. Ketohexokinase, EC 2.7.1.3
   ATP + D-tagatose -> ADP + D-tagatose-6-phosphate + H+  (cytosol)
   Genes: ENSIPUG00000011822

15. HMR_4774, EC 2.7.1.11
   CDP + H+ + tagatose-1,6-bisphosphate <-> CTP + D-tagatose-6-phosphate  (cytosol)
   Genes: ENSIPUG00000000738 or ENSIPUG00000006656 or ENSIPUG00000007582 or ENSIPUG00000019977 or ENSIPUG00000021701
   Evidence: PMID 131802, 1810251, 193556, 2987258, 6091737

16. HMR_4775, EC 2.7.1.11
   D-tagatose-6-phosphate + ITP <-> H+ + IDP + tagatose-1,6-bisphosphate  (cytosol)
   Genes: ENSIPUG00000000738 or ENSIPUG00000006656 or ENSIPUG00000007582 or ENSIPUG00000019977 or ENSIPUG00000021701
   Evidence: PMID 131802, 1810251

17. Fructose-Bisphosphate Aldolase, EC 4.1.2.13
   D-tagatose-6-phosphate <-> DHAP + glyceraldehyde  (cytosol)
   Genes: ENSIPUG00000008790 or ENSIPUG00000014950 or ENSIPUG00000016805 or ENSIPUG00000016952

18. D-Tagatose 1-Phosphate D-Glyceraldehyde-3-Phosphate-Lyase, EC 4.1.2.13
   D-Tagatose 1-Phosphate <-> DHAP + glyceraldehyde  (cytosol)
   Genes: ENSIPUG00000014950
   Evidence: PMID 2996495, 6284103, 6298387

19. HMR_8764, EC 3.2.1.108
   H2O + lactose -> galactose + glucose  (lysosome)
   Genes: ENSIPUG00000008064

20. HMR_8766, EC 1.1.1.21
   galactose + H+ + NADPH <-> galactitol + NADP+  (cytosol)
   Genes: ENSIPUG00000006082 or ENSIPUG00000009095 or ENSIPUG00000021030 or ENSIPUG00000024151

21. Ketohexokinase (D-Tagatose), EC 2.7.1.3
   ATP + D-tagatose -> ADP + H+ + D-Tagatose 1-Phosphate  (cytosol)
   Genes: ENSIPUG00000011822
   Evidence: PMID 2996495, 6284103, 6298387

Genes: ENSIPUG00000005867, ENSIPUG00000013211, ENSIPUG00000015698, ENSIPUG00000015577, ENSIPUG00000020644, ENSIPUG00000024875, ENSIPUG00000005303, ENSIPUG00000005353, ENSIPUG00000005743, ENSIPUG00000024041, ENSIPUG00000002614, ENSIPUG00000004700, ENSIPUG00000008064, ENSIPUG00000016904, ENSIPUG00000000738, ENSIPUG00000006656, ENSIPUG00000007582, ENSIPUG00000019977, ENSIPUG00000021701, ENSIPUG00000016957, ENSIPUG00000020132, ENSIPUG00000011822, ENSIPUG00000008790, ENSIPUG00000014950, ENSIPUG00000016805, ENSIPUG00000016952, ENSIPUG00000006082, ENSIPUG00000009095, ENSIPUG00000021030, ENSIPUG00000024151

Subsystem: Galactose metabolism